CTP biosynthesis via de novo pathway in Aspergillus calidoustus

Class: Pyrimidine metabolism. Proteins placed by automatic annotation (unreviewed entries).

Sub-pathway: CTP from UDP
Step 2 of 2: CTP synthase (glutamine hydrolyzing) (EC 6.3.4.2). Genes: ASPCAL06999 (A0A0U5G8J2)
  UTP + L-glutamine + ATP + H2O = CTP + L-glutamate + ADP + phosphate + 2 H(+) [RHEA:26426]
